One subsystem of EMBL GEMs Leptotrichia trevisanii DSM 22070, a genome-scale metabolic model of Leptotrichia trevisanii DSM 22070: 17 reactions and 15 genes.
The model file names no subsystems; reactions are grouped by the subsystem or pathway that their identifiers have in BiGG, VMH, KEGG or MetaCyc, so a group may be only a fragment of its pathway.

- S-Adenosyl-L-methionine + H+ => S-Adenosylmethioninamine + CO2 in the cytosol. Adenosylmethionine decarboxylase (EC 4.1.1.50), encoded by WP_026748270.1.
- S-Adenosylmethioninamine + Putrescine => 5-Methylthioadenosine + H+ + Spermidine in the cytosol. Spermidine synthase (EC 2.5.1.16), encoded by WP_026748267.1.
- 5-Methylthioadenosine + H2O => 5-Methylthio-D-ribose + Adenine in the cytosol. Methylthioadenosine nucleosidase (EC 3.2.2.9), encoded by WP_026748757.1.
- 2 ATP + L-Glutamine + H2O + Bicarbonate => 2 ADP + Carbamoyl phosphate + L-Glutamate + 2 H+ + Phosphate in the cytosol. Carbamoyl-phosphate synthase (glutamine-hydrolysing) (EC 6.3.5.5), encoded by WP_026749166.1 and WP_026749167.1.
- Carbamoyl phosphate + Ornithine <=> L-Citrulline + H+ + Phosphate in the cytosol. Ornithine carbamoyltransferase (EC 2.1.3.3), encoded by WP_026749517.1.
- L-Aspartate + ATP + L-Citrulline => AMP + N(omega)-(L-Arginino)succinate + H+ + Diphosphate in the cytosol. Argininosuccinate synthase (EC 6.3.4.5), encoded by WP_026748044.1 or WP_026748056.1.
- N(omega)-(L-Arginino)succinate <=> L-Arginine + Fumarate in the cytosol. Argininosuccinate lyase (EC 4.3.2.1), encoded by WP_026749235.1.
- L-Arginine + H+ => Agmatine + CO2 in the cytosol. Arginine decarboxylase (EC 4.1.1.19), encoded by WP_026748269.1.
- Agmatine + H2O => Putrescine + Urea in the cytosol. Agmatinase (EC 3.5.3.11), encoded by WP_026748266.1.
- ATP + L-Glutamate => ADP + L-Glutamate 5-phosphate in the cytosol. Glutamate 5-kinase (EC 2.7.2.11), encoded by WP_026747759.1.
- L-Glutamate 5-phosphate + H+ + Nicotinamide adenine dinucleotide phosphate - reduced => L-Glutamate 5-semialdehyde + Nicotinamide adenine dinucleotide phosphate + Phosphate in the cytosol. Glutamate-5-semialdehyde dehydrogenase (EC 1.2.1.41), encoded by WP_026747756.1.
- L-Glutamate 5-semialdehyde => 1-Pyrroline-5-carboxylate + H+ + H2O in the cytosol. L-glutamate 5-semialdehyde dehydratase (spontaneous), spontaneous (no gene).
- 1-Pyrroline-5-carboxylate + 2 H+ + Nicotinamide adenine dinucleotide phosphate - reduced => Nicotinamide adenine dinucleotide phosphate + L-Proline in the cytosol. Pyrroline-5-carboxylate reductase (EC 1.5.1.2), encoded by WP_026748352.1.
- 1-Pyrroline-5-carboxylate + 2 H+ + Nicotinamide adenine dinucleotide - reduced => Nicotinamide adenine dinucleotide + L-Proline in the cytosol. Pyrroline-5-carboxylate reductase(nadh) (EC 1.5.99.8), encoded by WP_026748352.1.
- H+ + Ornithine => CO2 + Putrescine in the cytosol. Ornithine Decarboxylase (EC 4.1.1.17), encoded by WP_026748269.1.
- H2O + Nicotinamide adenine dinucleotide + Succinic semialdehyde => 2 H+ + Nicotinamide adenine dinucleotide - reduced + Succinate in the cytosol. Succinate-semialdehyde dehydrogenase (NAD) (EC 1.2.1.24), encoded by WP_036095810.1.
- H2O + Nicotinamide adenine dinucleotide phosphate + Succinic semialdehyde => 2 H+ + Nicotinamide adenine dinucleotide phosphate - reduced + Succinate in the cytosol. Succinate-semialdehyde dehydrogenase (NADP) (EC 1.2.1.79), encoded by WP_036095810.1.

Genes: WP_026748270.1, WP_026748266.1, WP_026748269.1, WP_026749235.1, WP_026748044.1, WP_026748056.1, WP_026749166.1, WP_026749167.1, WP_026747756.1, WP_026747759.1, WP_026748757.1, WP_026749517.1, WP_026748352.1, WP_026748267.1, WP_036095810.1

Subsystem: Arginine and proline metabolism